Cell Envelope Biosynthesis in Granulicella mallensis MP5ACTX8
Subsystem of EMBL GEMs Granulicella mallensis MP5ACTX8, a genome-scale metabolic model of Granulicella mallensis MP5ACTX8. It holds 115 reactions and 48 genes.
The model file names no subsystems; reactions are grouped by the subsystem or pathway that their identifiers have in BiGG, VMH, KEGG or MetaCyc, so a group may be only a fragment of its pathway.

reaction | equation | compartment | EC | gene rule | PMID
3OAR40: 3-oxoacyl-[acyl-carrier-protein] reductase (n-C4:0) | Acetoacetyl-ACP + H+ + NADPH <-> (3R)-3-Hydroxyacyl-[acyl-carrier protein] + NADP+ | cytosol | 1.1.1.100 | WP_014263364.1 or WP_014263866.1 or WP_014265275.1 or WP_014266505.1 or WP_014266508.1 | -
3HAD40: 3-hydroxyacyl-[acyl-carrier-protein] dehydratase (n-C4:0) | (3R)-3-Hydroxyacyl-[acyl-carrier protein] -> But-2-enoyl-[acyl-carrier protein] + H2O | cytosol | 4.2.1.58 | WP_014263605.1 | -
EAR40x: Enoyl-[acyl-carrier-protein] reductase (NADH) (n-C4:0) | But-2-enoyl-[acyl-carrier protein] + H+ + NADH -> Butyryl-ACP (n-C4:0ACP) + NAD+ | cytosol | 2.3.1.- | WP_014265928.1 or WP_014266205.1 | -
3OAS60: 3-oxoacyl-[acyl-carrier-protein] synthase (n-C6:0) | Butyryl-ACP (n-C4:0ACP) + H+ + Malonyl-[acyl-carrier protein] -> 3-Oxohexanoyl-[acyl-carrier protein] + Acyl carrier protein + CO2 | cytosol | 2.3.1.86 | WP_014263585.1 or WP_014264443.1 or WP_014265804.1 | -
3OAR60: 3-oxoacyl-[acyl-carrier-protein] reductase (n-C6:0) | 3-Oxohexanoyl-[acyl-carrier protein] + H+ + NADPH <-> (R)-3-Hydroxyhexanoyl-[acyl-carrier protein] + NADP+ | cytosol | 2.3.1.86 | WP_014263364.1 or WP_014263866.1 or WP_014265275.1 or WP_014266505.1 or WP_014266508.1 | -
3HAD60: 3-hydroxyacyl-[acyl-carrier-protein] dehydratase (n-C6:0) | (R)-3-Hydroxyhexanoyl-[acyl-carrier protein] -> H2O + Trans-Hex-2-enoyl-[acyl-carrier protein] | cytosol | 4.2.1.59 | WP_014263605.1 | -
EAR60x: Enoyl-[acyl-carrier-protein] reductase (NADH) (n-C6:0) | H+ + NADH + Trans-Hex-2-enoyl-[acyl-carrier protein] -> Hexanoyl-ACP (n-C6:0ACP) + NAD+ | cytosol | 2.3.1.- | WP_014265928.1 or WP_014266205.1 | -
3OAS80: 3-oxoacyl-[acyl-carrier-protein] synthase (n-C8:0) | H+ + Hexanoyl-ACP (n-C6:0ACP) + Malonyl-[acyl-carrier protein] -> 3-Oxooctanoyl-[acyl-carrier protein] + Acyl carrier protein + CO2 | cytosol | 2.3.1.86 | WP_014263585.1 or WP_014264443.1 or WP_014265804.1 | -
3OAR80: 3-oxoacyl-[acyl-carrier-protein] reductase (n-C8:0) | 3-Oxooctanoyl-[acyl-carrier protein] + H+ + NADPH <-> (R)-3-Hydroxyoctanoyl-[acyl-carrier protein] + NADP+ | cytosol | 2.3.1.86 | WP_014263364.1 or WP_014263866.1 or WP_014265275.1 or WP_014266505.1 or WP_014266508.1 | -
3HAD80: 3-hydroxyacyl-[acyl-carrier-protein] dehydratase (n-C8:0) | (R)-3-Hydroxyoctanoyl-[acyl-carrier protein] -> H2O + Trans-Oct-2-enoyl-[acyl-carrier protein] | cytosol | 4.2.1.59 | WP_014263605.1 | -
EAR80x: Enoyl-[acyl-carrier-protein] reductase (NADH) (n-C8:0) | H+ + NADH + Trans-Oct-2-enoyl-[acyl-carrier protein] -> NAD+ + Octanoyl-ACP (n-C8:0ACP) | cytosol | 2.3.1.- | WP_014265928.1 or WP_014266205.1 | -
3OAS100: 3-oxoacyl-[acyl-carrier-protein] synthase (n-C10:0) | H+ + Malonyl-[acyl-carrier protein] + Octanoyl-ACP (n-C8:0ACP) -> 3-Oxodecanoyl-[acyl-carrier protein] + Acyl carrier protein + CO2 | cytosol | 2.3.1.86 | WP_014263585.1 or WP_014264443.1 or WP_014265804.1 | -
3OAR100: 3-oxoacyl-[acyl-carrier-protein] reductase (n-C10:0) | 3-Oxodecanoyl-[acyl-carrier protein] + H+ + NADPH <-> (R)-3-Hydroxydecanoyl-[acyl-carrier protein] + NADP+ | cytosol | 2.3.1.86 | WP_014263364.1 or WP_014263866.1 or WP_014265275.1 or WP_014266505.1 or WP_014266508.1 | -
3HAD100: 3-hydroxyacyl-[acyl-carrier-protein] dehydratase (n-C10:0) | (R)-3-Hydroxydecanoyl-[acyl-carrier protein] -> H2O + Trans-Dec-2-enoyl-[acyl-carrier protein] | cytosol | 4.2.1.59 | WP_014263605.1 | -
EAR100x: Enoyl-[acyl-carrier-protein] reductase (NADH) (n-C10:0) | H+ + NADH + Trans-Dec-2-enoyl-[acyl-carrier protein] -> Decanoyl-ACP (n-C10:0ACP) + NAD+ | cytosol | 2.3.1.- | WP_014265928.1 or WP_014266205.1 | -
3OAS120: 3-oxoacyl-[acyl-carrier-protein] synthase (n-C12:0) | Decanoyl-ACP (n-C10:0ACP) + H+ + Malonyl-[acyl-carrier protein] -> 3-Oxododecanoyl-[acyl-carrier protein] + Acyl carrier protein + CO2 | cytosol | 2.3.1.86 | WP_014263585.1 or WP_014264443.1 or WP_014265804.1 | -
3OAR120: 3-oxoacyl-[acyl-carrier-protein] reductase (n-C12:0) | 3-Oxododecanoyl-[acyl-carrier protein] + H+ + NADPH <-> (R)-3-Hydroxydodecanoyl-[acyl-carrier protein] + NADP+ | cytosol | 2.3.1.86 | WP_014263364.1 or WP_014263866.1 or WP_014265275.1 or WP_014266505.1 or WP_014266508.1 | -
3HAD120: 3-hydroxyacyl-[acyl-carrier-protein] dehydratase (n-C12:0) | (R)-3-Hydroxydodecanoyl-[acyl-carrier protein] -> H2O + Trans-Dodec-2-enoyl-[acyl-carrier protein] | cytosol | 4.2.1.59 | WP_014263605.1 | -
EAR120x: Enoyl-[acyl-carrier-protein] reductase (NADH) (n-C12:0) | H+ + NADH + Trans-Dodec-2-enoyl-[acyl-carrier protein] -> Dodecanoyl-ACP (n-C12:0ACP) + NAD+ | cytosol | 2.3.1.- | WP_014265928.1 or WP_014266205.1 | -
3OAS140: 3-oxoacyl-[acyl-carrier-protein] synthase (n-C14:0) | Dodecanoyl-ACP (n-C12:0ACP) + H+ + Malonyl-[acyl-carrier protein] -> 3-Oxotetradecanoyl-[acyl-carrier protein] + Acyl carrier protein + CO2 | cytosol | 2.3.1.86 | WP_014263585.1 or WP_014264443.1 or WP_014265804.1 | -
3OAR140: 3-oxoacyl-[acyl-carrier-protein] reductase (n-C14:0) | 3-Oxotetradecanoyl-[acyl-carrier protein] + H+ + NADPH <-> (R)-3-Hydroxytetradecanoyl-[acyl-carrier protein] + NADP+ | cytosol | 2.3.1.86 | WP_014263364.1 or WP_014263866.1 or WP_014265275.1 or WP_014266505.1 or WP_014266508.1 | -
3HAD140: 3-hydroxyacyl-[acyl-carrier-protein] dehydratase (n-C14:0) | (R)-3-Hydroxytetradecanoyl-[acyl-carrier protein] -> H2O + Trans-Tetradec-2-enoyl-[acyl-carrier protein] | cytosol | 4.2.1.59 | WP_014263605.1 | -
EAR140x: Enoyl-[acyl-carrier-protein] reductase (NADH) (n-C14:0) | H+ + NADH + Trans-Tetradec-2-enoyl-[acyl-carrier protein] -> Myristoyl-ACP (n-C14:0ACP) + NAD+ | cytosol | 2.3.1.- | WP_014265928.1 or WP_014266205.1 | -
3OAS160: 3-oxoacyl-[acyl-carrier-protein] synthase (n-C16:0) | H+ + Malonyl-[acyl-carrier protein] + Myristoyl-ACP (n-C14:0ACP) -> 3-Oxohexadecanoyl-[acyl-carrier protein] + Acyl carrier protein + CO2 | cytosol | 2.3.1.86 | WP_014263585.1 or WP_014264443.1 or WP_014265804.1 | -
3OAR160: 3-oxoacyl-[acyl-carrier-protein] reductase (n-C16:0) | 3-Oxohexadecanoyl-[acyl-carrier protein] + H+ + NADPH <-> R-3-hydroxypalmitoyl-[acyl-carrier protein] + NADP+ | cytosol | 2.3.1.86 | WP_014263364.1 or WP_014263866.1 or WP_014265275.1 or WP_014266505.1 or WP_014266508.1 | -
3HAD160: 3-hydroxyacyl-[acyl-carrier-protein] dehydratase (n-C16:0) | R-3-hydroxypalmitoyl-[acyl-carrier protein] -> H2O + Trans-Hexadec-2-enoyl-[acyl-carrier protein] | cytosol | 4.2.1.59 | WP_014263605.1 | -
EAR160x: Enoyl-[acyl-carrier-protein] reductase (NADH) (n-C16:0) | H+ + NADH + Trans-Hexadec-2-enoyl-[acyl-carrier protein] -> NAD+ + Palmitoyl-ACP (n-C16:0ACP) | cytosol | 1.3.1.9 | WP_014265928.1 or WP_014266205.1 | -
3OAS180: 3-oxoacyl-[acyl-carrier-protein] synthase (n-C18:0) | H+ + Malonyl-[acyl-carrier protein] + Palmitoyl-ACP (n-C16:0ACP) -> 3-Oxooctadecanoyl-[acyl-carrier protein] + Acyl carrier protein + CO2 | cytosol | 2.3.1.41 | WP_014263585.1 or WP_014264443.1 or WP_014265804.1 | -
3OAR180: 3-oxoacyl-[acyl-carrier-protein] reductase (n-C18:0) | 3-Oxooctadecanoyl-[acyl-carrier protein] + H+ + NADPH <-> (R)-3-Hydroxyoctadecanoyl-[acyl-carrier protein] + NADP+ | cytosol | 1.1.1.100 | WP_014263364.1 or WP_014263866.1 or WP_014265275.1 or WP_014266505.1 or WP_014266508.1 | -
3HAD180: 3-hydroxyacyl-[acyl-carrier-protein] dehydratase (n-C18:0) | (R)-3-Hydroxyoctadecanoyl-[acyl-carrier protein] -> H2O + Trans-octadec-2-enoyl-[acyl-carrier protein] | cytosol | 4.2.1.61 | WP_014263605.1 | -
EAR180x: Enoyl-[acyl-carrier-protein] reductase (NADH) (n-C18:0) | H+ + NADH + Trans-octadec-2-enoyl-[acyl-carrier protein] -> NAD+ + Octadecanoyl-ACP (n-C18:0ACP) | cytosol | 1.3.1.9 | WP_014265928.1 or WP_014266205.1 | -
EAR180y: Enoyl-[acyl-carrier-protein] reductase (NADPH) (n-C18:0) | H+ + NADPH + Trans-octadec-2-enoyl-[acyl-carrier protein] -> NADP+ + Octadecanoyl-ACP (n-C18:0ACP) | cytosol | 1.3.1.10 | WP_014265928.1 | -
AACPS1: Acyl-[acyl-carrier-protein] synthetase (n-C14:0) | Acyl carrier protein + ATP + Tetradecanoate (n-C14:0) -> AMP + Myristoyl-ACP (n-C14:0ACP) + Diphosphate | cytosol | 6.2.1.20 | WP_014263697.1 or WP_014267272.1 | -
AACPS2: Acyl-[acyl-carrier-protein] synthetase  (n-C14:1) | Acyl carrier protein + ATP + Tetradecenoate (n-C14:1) -> AMP + Diphosphate + Cis-tetradec-7-enoyl-[acyl-carrier protein] (n-C14:1) | cytosol | 6.2.1.20 | WP_014263697.1 or WP_014267272.1 | -
3OAS161: 3-oxoacyl-[acyl-carrier-protein] synthase (n-C16:1) | H+ + Malonyl-[acyl-carrier protein] + Cis-tetradec-7-enoyl-[acyl-carrier protein] (n-C14:1) -> 3-oxo-cis-palm-9-eoyl-[acyl-carrier protein] + Acyl carrier protein + CO2 | cytosol | 2.3.1.41 | WP_014263585.1 or WP_014264443.1 or WP_014265804.1 | -
3OAR161: 3-oxoacyl-[acyl-carrier-protein] reductase (n-C16:1) | 3-oxo-cis-palm-9-eoyl-[acyl-carrier protein] + H+ + NADPH -> (R)-3-hydroxy-cis-palm-9-eoyl-[acyl-carrier protein] + NADP+ | cytosol | 1.1.1.100 | WP_014263364.1 or WP_014263866.1 or WP_014265275.1 or WP_014266505.1 or WP_014266508.1 | -
3HAD161: 3-hydroxyacyl-[acyl-carrier-protein] dehydratase (n-C16:1) | (R)-3-hydroxy-cis-palm-9-eoyl-[acyl-carrier protein] -> H2O + Trans-3-cis-9-palmitoleoyl-[acyl-carrier protein] | cytosol | 4.2.1.61 | WP_014263605.1 | -
EAR161x: Enoyl-[acyl-carrier-protein] reductase (NADH) (n-C16:1) | H+ + NADH + Trans-3-cis-9-palmitoleoyl-[acyl-carrier protein] -> Cis-hexadec-9-enoyl-[acyl-carrier protein] (n-C16:1) + NAD+ | cytosol | 1.3.1.9 | WP_014265928.1 or WP_014266205.1 | -
3OAS181: 3-oxoacyl-[acyl-carrier-protein] synthase (n-C18:1) | H+ + Cis-hexadec-9-enoyl-[acyl-carrier protein] (n-C16:1) + Malonyl-[acyl-carrier protein] -> 3-oxo-cis-vacc-11-enoyl-[acyl-carrier protein] + Acyl carrier protein + CO2 | cytosol | 2.3.1.179 | WP_014263585.1 or WP_014264443.1 or WP_014265804.1 | -
3OAR181: 3-oxoacyl-[acyl-carrier-protein] reductase (n-C18:1) | 3-oxo-cis-vacc-11-enoyl-[acyl-carrier protein] + H+ + NADPH -> (R)-3-hydroxy-cis-vacc-11-enoyl-[acyl-carrier protein] + NADP+ | cytosol | 1.1.1.100 | WP_014263364.1 or WP_014263866.1 or WP_014265275.1 or WP_014266505.1 or WP_014266508.1 | -
3HAD181: 3-hydroxyacyl-[acyl-carrier-protein] dehydratase (n-C18:1) | (R)-3-hydroxy-cis-vacc-11-enoyl-[acyl-carrier protein] -> H2O + Trans-3-cis-11-vacceoyl-[acyl-carrier protein] | cytosol | 4.2.1.61 | WP_014263605.1 | -
EAR181x: Enoyl-[acyl-carrier-protein] reductase (NADH) (n-C18:1) | H+ + NADH + Trans-3-cis-11-vacceoyl-[acyl-carrier protein] -> NAD+ + Cis-octadec-11-enoyl-[acyl-carrier protein] (n-C18:1) | cytosol | 1.3.1.9 | WP_014265928.1 or WP_014266205.1 | -
EAR181y: Enoyl-[acyl-carrier-protein] reductase (NADPH) (n-C18:1) | H+ + NADPH + Trans-3-cis-11-vacceoyl-[acyl-carrier protein] -> NADP+ + Cis-octadec-11-enoyl-[acyl-carrier protein] (n-C18:1) | cytosol | 1.3.1.10 | WP_014265928.1 | -
AACPS3: Acyl-[acyl-carrier-protein] synthetase  (n-C16:0) | Acyl carrier protein + ATP + Hexadecanoate (n-C16:0) -> AMP + Palmitoyl-ACP (n-C16:0ACP) + Diphosphate | cytosol | 6.2.1.20 | WP_014263697.1 or WP_014267272.1 | -
AACPS4: Acyl-[acyl-carrier-protein] synthetase  (n-C16:1) | Acyl carrier protein + ATP + Hexadecenoate (n-C16:1) -> AMP + Cis-hexadec-9-enoyl-[acyl-carrier protein] (n-C16:1) + Diphosphate | cytosol | - | WP_014263697.1 or WP_014267272.1 | -
AACPS5: Acyl-[acyl-carrier-protein] synthetase  (n-C18:1) | Acyl carrier protein + ATP + Octadecenoate (n-C18:1) -> AMP + Cis-octadec-11-enoyl-[acyl-carrier protein] (n-C18:1) + Diphosphate | cytosol | - | WP_014263697.1 or WP_014267272.1 | -
AACPS6: Acyl-[acyl-carrier-protein] synthetase  (n-C18:0) | Acyl carrier protein + ATP + Octadecanoate (n-C18:0) -> AMP + Octadecanoyl-ACP (n-C18:0ACP) + Diphosphate | cytosol | 6.2.1.20 | WP_014263697.1 or WP_014267272.1 | -
AACPS7: Acyl-[acyl-carrier-protein] synthetase  (n-C12:0) | Acyl carrier protein + ATP + Dodecanoate (n-C12:0) -> AMP + Dodecanoyl-ACP (n-C12:0ACP) + Diphosphate | cytosol | 6.2.1. | WP_014263697.1 or WP_014267272.1 | -
AACPS8: Acyl-[acyl-carrier-protein] synthetase  (n-C10:0) | Acyl carrier protein + ATP + Decanoate (n-C10:0) -> AMP + Decanoyl-ACP (n-C10:0ACP) + Diphosphate | cytosol | 6.2.1.20 | WP_014263697.1 or WP_014267272.1 | -
AACPS9: Acyl-[acyl-carrier-protein] synthetase  (n-C8:0) | Acyl carrier protein + ATP + Octanoate (n-C8:0) -> AMP + Octanoyl-ACP (n-C8:0ACP) + Diphosphate | cytosol | 6.2.1. | WP_014263697.1 or WP_014267272.1 | -
FA80ACPHi: Fatty-acyl-ACP hydrolase | H2O + Octanoyl-ACP (n-C8:0ACP) -> Acyl carrier protein + H+ + Octanoate (n-C8:0) | cytosol | 3.1.2.21 | - | -
EAR161y: Enoyl-[acyl-carrier-protein] reductase (NADPH) (n-C16:1) | H+ + NADPH + Trans-3-cis-9-palmitoleoyl-[acyl-carrier protein] -> Cis-hexadec-9-enoyl-[acyl-carrier protein] (n-C16:1) + NADP+ | cytosol | 1.3.1.10 | WP_014265928.1 | -
EAR160y: Enoyl-[acyl-carrier-protein] reductase (NADPH) (n-C16:0) | H+ + NADPH + Trans-Hexadec-2-enoyl-[acyl-carrier protein] -> NADP+ + Palmitoyl-ACP (n-C16:0ACP) | cytosol | 1.3.1.10 | WP_014265928.1 | -
EAR140y: Enoyl-[acyl-carrier-protein] reductase (NADPH) (n-C14:0) | H+ + NADPH + Trans-Tetradec-2-enoyl-[acyl-carrier protein] -> Myristoyl-ACP (n-C14:0ACP) + NADP+ | cytosol | 2.3.1.86 | WP_014265928.1 | -
EAR120y: Enoyl-[acyl-carrier-protein] reductase (NADPH) (n-C12:0) | H+ + NADPH + Trans-Dodec-2-enoyl-[acyl-carrier protein] -> Dodecanoyl-ACP (n-C12:0ACP) + NADP+ | cytosol | 2.3.1.86 | WP_014265928.1 | -
EAR100y: Enoyl-[acyl-carrier-protein] reductase (NADPH) (n-C10:0) | H+ + NADPH + Trans-Dec-2-enoyl-[acyl-carrier protein] -> Decanoyl-ACP (n-C10:0ACP) + NADP+ | cytosol | 2.3.1.86 | WP_014265928.1 | -
T2DECAI: Trans-2-decenoyl-ACP isomerase | Trans-Dec-2-enoyl-[acyl-carrier protein] <-> Cis-dec-3-enoyl-[acyl-carrier protein] (n-C10:1) | cytosol | - | WP_014263605.1 | -
3OAS121: 3-oxoacyl-[acyl-carrier-protein] synthase (n-C12:1) | Cis-dec-3-enoyl-[acyl-carrier protein] (n-C10:1) + H+ + Malonyl-[acyl-carrier protein] -> 3-oxo-cis-dodec-5-enoyl-[acyl-carrier protein] + Acyl carrier protein + CO2 | cytosol | 2.3.1.41 | WP_014263585.1 or WP_014264443.1 or WP_014265804.1 | -
3OAR121: 3-oxoacyl-[acyl-carrier-protein] reductase (n-C12:1) | 3-oxo-cis-dodec-5-enoyl-[acyl-carrier protein] + H+ + NADPH -> (R)-3-hydroxy-cis-dodec-5-enoyl-[acyl-carrier protein] + NADP+ | cytosol | 1.1.1.100 | WP_014263364.1 or WP_014263866.1 or WP_014265275.1 or WP_014266505.1 or WP_014266508.1 | -
3HAD121: 3-hydroxyacyl-[acyl-carrier-protein] dehydratase (n-C12:1) | (R)-3-hydroxy-cis-dodec-5-enoyl-[acyl-carrier protein] -> H2O + Trans-3-cis-5-dodecenoyl-[acyl-carrier protein] | cytosol | 4.2.1.61 | WP_014263605.1 | -
EAR121x: Enoyl-[acyl-carrier-protein] reductase (NADH) (n-C12:1) | H+ + NADH + Trans-3-cis-5-dodecenoyl-[acyl-carrier protein] -> Cis-dodec-5-enoyl-[acyl-carrier protein] (n-C12:1) + NAD+ | cytosol | 1.3.1.9 | WP_014265928.1 or WP_014266205.1 | -
3OAS141: 3-oxoacyl-[acyl-carrier-protein] synthase (n-C14:1) | Cis-dodec-5-enoyl-[acyl-carrier protein] (n-C12:1) + H+ + Malonyl-[acyl-carrier protein] -> 3-oxo-cis-myristol-7-eoyl-[acyl-carrier protein] + Acyl carrier protein + CO2 | cytosol | 2.3.1.41 | WP_014263585.1 or WP_014264443.1 or WP_014265804.1 | -
3OAR141: 3-oxoacyl-[acyl-carrier-protein] reductase (n-C14:1) | 3-oxo-cis-myristol-7-eoyl-[acyl-carrier protein] + H+ + NADPH -> (R)-3-hydroxy-cis-myristol-7-eoyl-[acyl-carrier protein] + NADP+ | cytosol | 1.1.1.100 | WP_014263364.1 or WP_014263866.1 or WP_014265275.1 or WP_014266505.1 or WP_014266508.1 | -
3HAD141: 3-hydroxyacyl-[acyl-carrier-protein] dehydratase (n-C14:1) | (R)-3-hydroxy-cis-myristol-7-eoyl-[acyl-carrier protein] -> H2O + Trans-3-cis-7-myristoleoyl-[acyl-carrier protein] | cytosol | 4.2.1.61 | WP_014263605.1 | -
EAR141x: Enoyl-[acyl-carrier-protein] reductase (NADH) (n-C14:1) | H+ + NADH + Trans-3-cis-7-myristoleoyl-[acyl-carrier protein] -> NAD+ + Cis-tetradec-7-enoyl-[acyl-carrier protein] (n-C14:1) | cytosol | 1.3.1.9 | WP_014265928.1 or WP_014266205.1 | -
EAR141y: Enoyl-[acyl-carrier-protein] reductase (NADPH) (n-C14:1) | H+ + NADPH + Trans-3-cis-7-myristoleoyl-[acyl-carrier protein] -> NADP+ + Cis-tetradec-7-enoyl-[acyl-carrier protein] (n-C14:1) | cytosol | 1.3.1.10 | WP_014265928.1 | -
EAR121y: Enoyl-[acyl-carrier-protein] reductase (NADPH) (n-C12:1) | H+ + NADPH + Trans-3-cis-5-dodecenoyl-[acyl-carrier protein] -> Cis-dodec-5-enoyl-[acyl-carrier protein] (n-C12:1) + NADP+ | cytosol | 1.3.1.10 | WP_014265928.1 | -
EAR80y: Enoyl-[acyl-carrier-protein] reductase (NADPH) (n-C8:0) | H+ + NADPH + Trans-Oct-2-enoyl-[acyl-carrier protein] -> NADP+ + Octanoyl-ACP (n-C8:0ACP) | cytosol | 2.3.1.86 | WP_014265928.1 | -
EAR60y: Enoyl-[acyl-carrier-protein] reductase (NADPH) (n-C6:0) | H+ + NADPH + Trans-Hex-2-enoyl-[acyl-carrier protein] -> Hexanoyl-ACP (n-C6:0ACP) + NADP+ | cytosol | 2.3.1.86 | WP_014265928.1 | -
EAR40y: Enoyl-[acyl-carrier-protein] reductase (NADPH) (n-C4:0) | But-2-enoyl-[acyl-carrier protein] + H+ + NADPH -> Butyryl-ACP (n-C4:0ACP) + NADP+ | cytosol | 2.3.1.86 | WP_014265928.1 | -
ALAALAr: D-alanine-D-alanine ligase (reversible) | 2 D-Alanine + ATP <-> ADP + D-Alanyl-D-alanine + H+ + Phosphate | cytosol | 6.3.2.4 | WP_014263315.1 or WP_052310662.1 | -
UGMDDS: UDP-N-acetylmuramoyl-L-alanyl-D-glutamyl-meso-2,6-diaminopimeloyl-D-alanyl-D-alanine synthetase | D-Alanyl-D-alanine + ATP + UDP-N-acetylmuramoyl-L-alanyl-D-gamma-glutamyl-meso-2,6-diaminopimelate -> ADP + H+ + Phosphate + UDP-N-acetylmuramoyl-L-alanyl-D-glutamyl-meso-2,6-diaminopimeloyl-D-alanyl-D-alanine | cytosol | 6.3.2.10 | WP_014267037.1 | -
PAPPT3: Phospho-N-acetylmuramoyl-pentapeptide-transferase (meso-2,6-diaminopimelate) | Undecaprenyl phosphate + UDP-N-acetylmuramoyl-L-alanyl-D-glutamyl-meso-2,6-diaminopimeloyl-D-alanyl-D-alanine -> Undecaprenyl-diphospho-N-acetylmuramoyl-L-alanyl-D-glutamyl-meso-2,6-diaminopimeloyl-D-alanyl-D-alanine + UMP | cytosol | 2.7.8.13 | WP_014267036.1 | -
UAGPT3: UDP-N-acetylglucosamine-N-acetylmuramyl-(pentapeptide)pyrophosphoryl-undecaprenol N-acetylglucosamine transferase | UDP-N-acetyl-D-glucosamine + Undecaprenyl-diphospho-N-acetylmuramoyl-L-alanyl-D-glutamyl-meso-2,6-diaminopimeloyl-D-alanyl-D-alanine -> H+ + Undecaprenyl-diphospho-N-acetylmuramoyl-(N-acetylglucosamine)-L-ala-D-glu-meso-2,6-diaminopimeloyl-D-ala-D-ala + UDP | cytosol | 2.4.1.227 | WP_014267033.1 | -
ETHAAL: Ethanolamine ammonia-lyase | Ethanolamine -> Acetaldehyde + Ammonium | cytosol | 4.3.1.7 | WP_014267747.1 and WP_014267748.1 | -
FACOAE100: Fatty-acid-CoA thioesterase (decanoate) | Decanoyl-CoA (n-C10:0CoA) + H2O -> CoA + Decanoate (n-C10:0) + H+ | cytosol | 3.1.2.2 | - | -
FACOAE140: Fatty-acid-CoA thioesterase (tetradecanoate) | H2O + Tetradecanoyl-CoA (n-C14:0CoA) -> CoA + H+ + Tetradecanoate (n-C14:0) | cytosol | 3.1.2.2 | WP_014264405.1 | -
FACOAL141t2pp: Fatty-acid-CoA ligase (tetradecenoate transport via vectoral Co-A coupling) | ATP [cytosol] + CoA [cytosol] + H+ [periplasm] + Tetradecenoate (n-C14:1) [periplasm] -> AMP [cytosol] + H+ [cytosol] + Diphosphate [cytosol] + Tetradecenoyl-CoA (n-C14:1CoA) [cytosol] | several | - | - | -
FACOAL160t2pp: Fatty-acid-CoA ligase (hexadecanoate transport via vectoral Co-A coupling) | ATP [cytosol] + CoA [cytosol] + H+ [periplasm] + Hexadecanoate (n-C16:0) [periplasm] -> AMP [cytosol] + H+ [cytosol] + Palmitoyl-CoA (n-C16:0CoA) [cytosol] + Diphosphate [cytosol] | several | - | - | -
FACOAE160: Fatty-acid-CoA thioesterase (hexadecanoate) | H2O + Palmitoyl-CoA (n-C16:0CoA) -> CoA + H+ + Hexadecanoate (n-C16:0) | cytosol | 3.1.2.22 | WP_014264405.1 | -
FACOAL161t2pp: Fatty-acid-CoA ligase (hexadecenoate transport via vectoral Co-A coupling) | ATP [cytosol] + CoA [cytosol] + H+ [periplasm] + Hexadecenoate (n-C16:1) [periplasm] -> AMP [cytosol] + H+ [cytosol] + Hexadecenoyl-CoA (n-C16:1CoA) [cytosol] + Diphosphate [cytosol] | several | - | - | -
FACOAE161: Fatty-acid-CoA thioesterase (hexadecenoate) | H2O + Hexadecenoyl-CoA (n-C16:1CoA) -> CoA + H+ + Hexadecenoate (n-C16:1) | cytosol | - | WP_014264405.1 | -
FACOAL180t2pp: Fatty-acid-CoA ligase (octadecanoate transport via vectoral Co-A coupling) | ATP [cytosol] + CoA [cytosol] + H+ [periplasm] + Octadecanoate (n-C18:0) [periplasm] -> AMP [cytosol] + H+ [cytosol] + Diphosphate [cytosol] + Stearoyl-CoA (n-C18:0CoA) [cytosol] | several | - | - | -
FACOAL181t2pp: Fatty-acid-CoA ligase (octadecenoate transport via vectoral Co-A coupling) | ATP [cytosol] + CoA [cytosol] + H+ [periplasm] + Octadecenoate (n-C18:1) [periplasm] -> AMP [cytosol] + H+ [cytosol] + Octadecenoyl-CoA (n-C18:1CoA) [cytosol] + Diphosphate [cytosol] | several | - | - | -
G1PACT: Glucosamine-1-phosphate N-acetyltransferase | Acetyl-CoA + D-Glucosamine 1-phosphate -> N-Acetyl-D-glucosamine 1-phosphate + CoA + H+ | cytosol | 2.3.1.157 | WP_014265567.1 | -
UAGDP: UDP-N-acetylglucosamine diphosphorylase | N-Acetyl-D-glucosamine 1-phosphate + H+ + UTP -> Diphosphate + UDP-N-acetyl-D-glucosamine | cytosol | 2.7.7.23 | WP_014265567.1 | -
UAGCVT: UDP-N-acetylglucosamine 1-carboxyvinyltransferase | Phosphoenolpyruvate + UDP-N-acetyl-D-glucosamine -> Phosphate + UDP-N-acetyl-3-O-(1-carboxyvinyl)-D-glucosamine | cytosol | 2.5.1.7 | WP_014265357.1 | -
UAPGR: UDP-N-acetylenolpyruvoylglucosamine reductase | H+ + NADPH + UDP-N-acetyl-3-O-(1-carboxyvinyl)-D-glucosamine -> NADP+ + UDP-N-acetylmuramate | cytosol | 1.3.1.98 | WP_014265867.1 | -
UAMAS: UDP-N-acetylmuramoyl-L-alanine synthetase | L-Alanine + ATP + UDP-N-acetylmuramate -> ADP + H+ + Phosphate + UDP-N-acetylmuramoyl-L-alanine | cytosol | 6.3.2.8 | WP_014267029.1 | -
UAMAGS: UDP-N-acetylmuramoyl-L-alanyl-D-glutamate synthetase | ATP + D-Glutamate + UDP-N-acetylmuramoyl-L-alanine -> ADP + H+ + Phosphate + UDP-N-acetylmuramoyl-L-alanyl-D-glutamate | cytosol | 6.3.2.9 | WP_014267035.1 | -
UAAGDS: UDP-N-acetylmuramoyl-L-alanyl-D-glutamyl-meso-2,6-diaminopimelate synthetase | Meso-2,6-Diaminoheptanedioate + ATP + UDP-N-acetylmuramoyl-L-alanyl-D-glutamate -> ADP + H+ + Phosphate + UDP-N-acetylmuramoyl-L-alanyl-D-gamma-glutamyl-meso-2,6-diaminopimelate | cytosol | 6.3.2.13 | WP_014267038.1 | -
G1PCTYT: Alpha-D-glucose cytidylyltransferase | CTP + D-Glucose 1-phosphate + H+ <-> Diphosphate + CDP-glucose | cytosol | 2.7.7.33 | WP_014266517.1 | -
CDPGLC46DH: CDP glucose 4 6 dehydratase | CDP-glucose -> H2O + CDP-4-dehydro-6-deoxy-D-glucose | cytosol | 4.2.1.45 | - | -
CDP4D6DGLCRx: CDP 4 dehydro 6 deoxyglucose reductase | H+ + NADH + CDP-4-dehydro-6-deoxy-D-glucose -> H2O + NAD+ + CDP-4-dehydro-3-6-dideoxy-D-glucose | cytosol | - | - | -
CDPABEQS: CDP abequose synthase | H+ + NADH + CDP-4-dehydro-3-6-dideoxy-D-glucose -> NAD+ + CDP-abequose | cytosol | - | - | -
UDCPAT: Abequosyl transferase | CDP-abequose + Undecaprenyl diphosphate galactose-rhamnose-mannose -> CDP + H+ + Undecaprenyl diphosphate galactose-rhamnose-mannose-abequose | cytosol | - | - | -
OACT: O-antigen Acetyl-Transferase | Acetyl-CoA + Undecaprenyl diphosphate galactose-rhamnose-mannose-abequose -> CoA + Undecaprenyl diphosphate galactose-rhamnose-mannose-abequose-acetyl | cytosol | - | - | -
G1PTT: Glucose-1-phosphate thymidylyltransferase | DTTP + D-Glucose 1-phosphate + H+ -> DTDPglucose + Diphosphate | cytosol | 2.7.7.24 | WP_014265811.1 or WP_014266517.1 or WP_014267291.1 | -
TDPGDH: DTDPglucose 4,6-dehydratase | DTDPglucose -> DTDP-4-dehydro-6-deoxy-D-glucose + H2O | cytosol | 4.2.1.46 | WP_014264725.1 or WP_014265812.1 or WP_014266518.1 | -
TDPDRE: DTDP-4-dehydrorhamnose 3,5-epimerase | DTDP-4-dehydro-6-deoxy-D-glucose -> DTDP-4-dehydro-6-deoxy-L-mannose | cytosol | 5.1.3.13 | WP_044176715.1 | -
TDPDRR: DTDP-4-dehydrorhamnose reductase | DTDP-4-dehydro-6-deoxy-L-mannose + H+ + NADPH -> DTDP-L-rhamnose + NADP+ | cytosol | 1.1.1.133 | WP_014265810.1 | -
UDCPRT: Rhamnosyl transferase | DTDP-L-rhamnose + Undecaprenyl diphosphate galactose -> DTDP + H+ + Undecaprenyl diphosphate galactose-rhamnose | cytosol | - | - | -
UDCPMT: Mannosyl transferase | GDP-D-mannose + Undecaprenyl diphosphate galactose-rhamnose -> GDP + H+ + Undecaprenyl diphosphate galactose-rhamnose-mannose | cytosol | - | - | -
GALUi: UTP-glucose-1-phosphate uridylyltransferase (irreversible) | D-Glucose 1-phosphate + H+ + UTP -> Diphosphate + UDPglucose | cytosol | 2.7.7.9 | WP_014263674.1 | -
UDPGD: UDPglucose 6-dehydrogenase | H2O + 2 NAD+ + UDPglucose -> 3 H+ + 2 NADH + UDP-D-glucuronate | cytosol | 1.1.1.22 | WP_014265093.1 or WP_014266702.1 | -
GF6PTA: Glutamine-fructose-6-phosphate transaminase | D-Fructose 6-phosphate + L-Glutamine -> D-Glucosamine 6-phosphate + L-Glutamate | cytosol | 2.6.1.16 | WP_014264791.1 or WP_014267935.1 | -
PGAMT: Phosphoglucosamine mutase | D-Glucosamine 1-phosphate <-> D-Glucosamine 6-phosphate | cytosol | 5.4.2.10 | WP_014264265.1 or WP_014264295.1 | -
GLUR: Glutamate racemase | D-Glutamate <-> L-Glutamate | cytosol | 5.1.1.3 | WP_014265925.1 | -
MI1PP: Myo-inositol 1-phosphatase | H2O + 1D-myo-Inositol 1-phosphate -> Myo-Inositol + Phosphate | cytosol | 3.1.3.25 | WP_044176554.1 | -
UDCPDP: Undecaprenyl-diphosphatase | H2O + Undecaprenyl diphosphate -> H+ + Phosphate + Undecaprenyl phosphate | cytosol | - | WP_014264070.1 | -
UDCPGT: Undecaprenol-phosphate galactosephosphotransferase | 2 H+ + Undecaprenyl phosphate + UDPgalactose -> UMP + Undecaprenyl diphosphate galactose | cytosol | - | - | -
UPLA4NT: Undecaprenyl phosphate 4-amino-4-deoxy L-arabinose synthase | Undecaprenyl phosphate + Uridine 5''-diphospho-{beta}-4-deoxy-4-amino-L-arabinose -> Undecaprenyl phosphate-4-amino-4-deoxy-L-arabinose + UDP | cytosol | - | WP_044176443.1 | -
UDCPDPex: Undecaprenyl-diphosphatase (periplasm) | H2O + Undecaprenyl diphosphate -> H+ + Phosphate + Undecaprenyl phosphate | extracellular space | - | WP_014264070.1 | -
GDPMNP: GDP-mannose phyrophosphatase | GDP-D-mannose + H2O -> GMP + 2 H+ + D-Mannose 1-phosphate | cytosol | 3.6.1.21 | - | -
MAN1PT2: Mannose-1-phosphate guanylyltransferase (GDP) | GDP + H+ + D-Mannose 1-phosphate -> GDP-D-mannose + Phosphate | cytosol | 2.7.7.22 | WP_014264726.1 or WP_014265311.1 | -

Genes: WP_014263605.1, WP_014263364.1, WP_014263866.1, WP_014265275.1, WP_014266505.1, WP_014266508.1, WP_014263585.1, WP_014264443.1, WP_014265804.1, WP_014263697.1, WP_014267272.1, WP_014263315.1, WP_052310662.1, WP_014265928.1, WP_014266205.1, WP_014267747.1, WP_014267748.1, WP_014264405.1, WP_014265567.1, WP_014266517.1, WP_014265811.1, WP_014267291.1, WP_014263674.1, WP_014264791.1, WP_014267935.1, WP_014265925.1, WP_014264726.1, WP_014265311.1, WP_044176554.1, WP_014267036.1, WP_014264265.1, WP_014264295.1, WP_044176715.1, WP_014265810.1, WP_014264725.1, WP_014265812.1, WP_014266518.1, WP_014267038.1, WP_014265357.1, WP_014267033.1, WP_014267035.1, WP_014267029.1, WP_014265867.1, WP_014264070.1, WP_014265093.1, WP_014266702.1, WP_014267037.1, WP_044176443.1